Fructose and mannose metabolism - Actinopolyspora erythraea
KEGG pathway aey00051
Organism: Actinopolyspora erythraea (Prokaryotes > Bacteria > Actinomycetota > Actinopolyspora)
The steps and any description are KEGG's general ones. This genome's genes are matched to them by orthology.
Only part of this genome's gene assignments is listed here.
Class: Metabolism > Carbohydrate metabolism

GDP-Man biosynthesis, Fru-6P => GDP-Man (module M01000, complete in this genome):
1. D-Fructose 6-phosphate <=> D-Mannose 6-phosphate. D-Mannose 6-phosphate <=> D-Fructose 6-phosphate (R00772, EC 5.3.1.8). Catalysed by mannose-6-phosphate isomerase: manA (CDG81_04260).
2. D-Mannose 6-phosphate <=> D-Mannose 1-phosphate (R01818, EC 5.4.2.8). Catalysed by phosphomannomutase: CDG81_03630, CDG81_04245.
3. D-Mannose 1-phosphate => GDP-mannose. GTP + D-Mannose 1-phosphate <=> Diphosphate + GDP-mannose (R00885, EC 2.7.7.13). Catalysed by mannose-1-phosphate guanylyltransferase: CDG81_04155.

Further reactions:
  D-Fructose => D-Fructose 6-phosphate. ATP + D-Fructose <=> ADP + D-Fructose 6-phosphate (R00760, EC 2.7.1.4). Catalysed by fructokinase: CDG81_02885.
  D-Fructose 6-phosphate => D-Fructose 1,6-bisphosphate. ATP + D-Fructose 6-phosphate <=> ADP + D-Fructose 1,6-bisphosphate (R00756, EC 2.7.1.11). Catalysed by ATP-dependent phosphofructokinase / diphosphate-dependent phosphofructokinase: CDG81_16150.
  D-Fructose 1,6-bisphosphate => D-Fructose 6-phosphate. D-Fructose 1,6-bisphosphate + H2O <=> D-Fructose 6-phosphate + Orthophosphate (R00762, EC 3.1.3.11). Catalysed by fructose-1,6-bisphosphatase II: glpX (CDG81_18195).
  D-Fructose 6-phosphate <=> D-Fructose 1,6-bisphosphate. Diphosphate + D-Fructose 6-phosphate <=> Orthophosphate + D-Fructose 1,6-bisphosphate (R00764, EC 2.7.1.90). Catalysed by ATP-dependent phosphofructokinase / diphosphate-dependent phosphofructokinase: CDG81_16150.
  D-Fructose 1,6-bisphosphate <=> D-Glyceraldehyde 3-phosphate. D-Fructose 1,6-bisphosphate <=> Glycerone phosphate + D-Glyceraldehyde 3-phosphate (R01068, EC 4.1.2.13). Catalysed by fructose-bisphosphate aldolase, class I: CDG81_11275.
  D-Glyceraldehyde 3-phosphate <=> Glycerone phosphate (R01015, EC 5.3.1.1). Catalysed by triosephosphate isomerase (TIM): CDG81_05565.
  D-Fructose 1-phosphate <=> Glycerone phosphate + D-Glyceraldehyde (R02568, EC 4.1.2.13). Catalysed by fructose-bisphosphate aldolase, class I: CDG81_11275.
  D-Fructose 1-phosphate => D-Fructose 1,6-bisphosphate. ATP + D-Fructose 1-phosphate <=> ADP + D-Fructose 1,6-bisphosphate (R13203, EC 2.7.1.56). Catalysed by 1-phosphofructokinase: CDG81_08405.
  D-Fructose => D-Fructose 1-phosphate. Protein N(pi)-phospho-L-histidine + D-Fructose <=> Protein histidine + D-Fructose 1-phosphate (R03232, EC 2.7.1.202). Catalysed by fructose PTS system EIIA component: CDG81_08400.
  L-Rhamnose <=> L-Rhamnulose (R02437, EC 5.3.1.14). Catalysed by L-rhamnose isomerase / sugar isomerase: rhaI (CDG81_11935).

Modules complete in this genome:
  GDP-Man biosynthesis, Fru-6P => GDP-Man (M01000)
